Pathway: Phosphatidylinositol signaling system - Tyto alba (Barn owl)
KEGG pathway tala04070
Organism: Tyto alba (Barn owl) (Eukaryotes > Animals > Birds > Strigiformes)
Projected from a reference pathway through KEGG orthologs, so not all of it need apply to this organism.
Class: Environmental Information Processing > Signal transduction

## Reactions
1D-myo-Inositol 3-phosphate => myo-Inositol. 1D-myo-Inositol 3-phosphate + H2O <=> myo-Inositol + Orthophosphate (R01187, EC 3.1.3.25). Catalysed by myo-inositol-1(or 4)-monophosphatase: IMPA1 (104365395), IMPA2 (104369315).
1-Phosphatidyl-D-myo-inositol => 1,2-Diacyl-sn-glycerol + Inositol 1-phosphate. 1-Phosphatidyl-D-myo-inositol + H2O <=> Inositol 1-phosphate + 1,2-Diacyl-sn-glycerol (R03332, EC 3.1.4.11). Catalysed by phosphatidylinositol phospholipase C, gamma-1: 104359757, PLCG1 (104360894), 122152703; phosphatidylinositol phospholipase C, delta: PLCD1 (104358941), PLCD4 (104367248), PLCD3 (104369098); phosphatidylinositol phospholipase C, beta: PLCB1 (104358033), PLCB2 (104365698), PLCB4 (104365789); phosphatidylinositol phospholipase C, gamma-2: PLCG2 (104357329); phosphatidylinositol phospholipase C, epsilon: PLCE1 (104366349); phosphatidylinositol phospholipase C, zeta: PLCZ1 (104358916).
Inositol 1-phosphate => myo-Inositol. Inositol 1-phosphate + H2O <=> myo-Inositol + Orthophosphate (R01185, EC 3.1.3.25). Catalysed by myo-inositol-1(or 4)-monophosphatase: IMPA1, IMPA2.
1,2-Diacyl-sn-glycerol => Phosphatidate. ATP + 1,2-Diacyl-sn-glycerol <=> ADP + Phosphatidate (R02240, EC 2.7.1.107). Catalysed by diacylglycerol kinase (ATP): DGKZ (104358589), DGKD (104358946), DGKH (104361428), DGKQ (104362647), DGKB (104362826), DGKE (104364729), DGKI (104366597), DGKA (116961454), 116961474, DGKK (116962234).
Phosphatidate => CDP-diacylglycerol. CTP + Phosphatidate <=> Diphosphate + CDP-diacylglycerol (R01799, EC 2.7.7.41). Catalysed by phosphatidate cytidylyltransferase: CDS1 (104361261), CDS2 (104364761).
1-Phosphatidyl-D-myo-inositol => 1-Phosphatidyl-1D-myo-inositol 4-phosphate. ATP + 1-Phosphatidyl-D-myo-inositol <=> ADP + 1-Phosphatidyl-1D-myo-inositol 4-phosphate (R03361, EC 2.7.1.67). Catalysed by phosphatidylinositol 4-kinase A: PI4KA (104359033); phosphatidylinositol 4-kinase type 2: PI4K2B (104356169), PI4K2A (104364141); phosphatidylinositol 4-kinase B: PI4KB (104363437).
1-Phosphatidyl-1D-myo-inositol 4-phosphate => 1-Phosphatidyl-D-myo-inositol 4,5-bisphosphate. ATP + 1-Phosphatidyl-1D-myo-inositol 4-phosphate <=> ADP + 1-Phosphatidyl-D-myo-inositol 4,5-bisphosphate (R03469, EC 2.7.1.68). Catalysed by 1-phosphatidylinositol-4-phosphate 5-kinase: PIP5K1C (104360451), PIP5K1A (104362366), PIP5K1B (104367472), 122152393.
1-Phosphatidyl-D-myo-inositol 4,5-bisphosphate => D-myo-Inositol 1,4,5-trisphosphate + 1,2-Diacyl-sn-glycerol. 1-Phosphatidyl-D-myo-inositol 4,5-bisphosphate + H2O <=> D-myo-Inositol 1,4,5-trisphosphate + 1,2-Diacyl-sn-glycerol (R03435, EC 3.1.4.11). Catalysed by phosphatidylinositol phospholipase C, gamma-1: 104359757, PLCG1, 122152703; phosphatidylinositol phospholipase C, delta: PLCD1, PLCD4, PLCD3; phosphatidylinositol phospholipase C, beta: PLCB1, PLCB2, PLCB4; phosphatidylinositol phospholipase C, gamma-2: PLCG2; phosphatidylinositol phospholipase C, epsilon: PLCE1; phosphatidylinositol phospholipase C, zeta: PLCZ1.
D-myo-Inositol 1,4,5-trisphosphate => 1D-myo-Inositol 1,4-bisphosphate. D-myo-Inositol 1,4,5-trisphosphate + H2O <=> 1D-myo-Inositol 1,4-bisphosphate + Orthophosphate (R03394, EC 3.1.3.56). Catalysed by inositol polyphosphate 5-phosphatase INPP5A: INPP5A (104360248).
1D-myo-Inositol 1,4-bisphosphate => myo-Inositol 4-phosphate. 1D-myo-Inositol 1,3,4-trisphosphate + H2O <=> D-myo-Inositol 3,4-bisphosphate + Orthophosphate (R03427, EC 3.1.3.57). Catalysed by inositol polyphosphate 1-phosphatase: INPP1 (116964443).
myo-Inositol 4-phosphate => myo-Inositol. myo-Inositol 4-phosphate + H2O <=> myo-Inositol + Orthophosphate (R01186, EC 3.1.3.25). Catalysed by myo-inositol-1(or 4)-monophosphatase: IMPA1, IMPA2.
D-myo-Inositol 1,4,5-trisphosphate => 1D-myo-Inositol 1,3,4,5-tetrakisphosphate. ATP + D-myo-Inositol 1,4,5-trisphosphate <=> ADP + 1D-myo-Inositol 1,3,4,5-tetrakisphosphate (R03433, EC 2.7.1.127). Catalysed by 1D-myo-inositol-triphosphate 3-kinase: ITPKA (104367767), ITPKB (104368284).
1D-myo-Inositol 1,3,4,5-tetrakisphosphate => 1D-myo-Inositol 1,3,4-trisphosphate. 1D-myo-Inositol 1,3,4,5-tetrakisphosphate + H2O <=> 1D-myo-Inositol 1,3,4-trisphosphate + Orthophosphate (R03430, EC 3.1.3.56). Catalysed by inositol polyphosphate 5-phosphatase INPP5A: INPP5A.
1D-myo-Inositol 1,3,4-trisphosphate => D-myo-Inositol 3,4-bisphosphate. 1D-myo-Inositol 1,4-bisphosphate + H2O <=> myo-Inositol 4-phosphate + Orthophosphate (R03393, EC 3.1.3.57). Catalysed by inositol polyphosphate 1-phosphatase: INPP1.
1D-myo-Inositol 1,3,4-trisphosphate => 1D-myo-Inositol 1,3,4,6-tetrakisphosphate. ATP + 1D-myo-Inositol 1,3,4-trisphosphate <=> ADP + 1D-myo-Inositol 1,3,4,6-tetrakisphosphate (R03429, EC 2.7.1.159). Catalysed by inositol-1,3,4-trisphosphate 5/6-kinase / inositol-tetrakisphosphate 1-kinase: ITPK1 (104357295).
1D-myo-Inositol 1,3,4,6-tetrakisphosphate => 1D-myo-Inositol 1,3,4,5,6-pentakisphosphate. ATP + 1D-myo-Inositol 1,3,4,6-tetrakisphosphate <=> ADP + 1D-myo-Inositol 1,3,4,5,6-pentakisphosphate (R03478, EC 2.7.1.140). Catalysed by inositol-polyphosphate multikinase: IPMK (104363620).
1D-myo-Inositol 1,3,4,5,6-pentakisphosphate => Phytic acid. Phytic acid + ADP <=> 1D-myo-Inositol 1,3,4,5,6-pentakisphosphate + ATP (R05202, EC 2.7.1.158). Catalysed by inositol-pentakisphosphate 2-kinase: IPPK (104368982).
Phytic acid => 1-Diphosinositol pentakisphosphate. ATP + Phytic acid <=> ADP + 1-Diphosinositol pentakisphosphate (R05799, EC 2.7.4.24). Catalysed by inositol-hexakisphosphate/diphosphoinositol-pentakisphosphate 1-kinase: PPIP5K2 (104359669), PPIP5K1 (104367997).
1-Diphosinositol pentakisphosphate => 1D-myo-Inositol 1,5-bis(diphosphate) 2,3,4,6-tetrakisphosphate. ATP + 1-Diphosinositol pentakisphosphate <=> ADP + 1D-myo-Inositol 1,5-bis(diphosphate) 2,3,4,6-tetrakisphosphate (R10548, EC 2.7.4.21). Catalysed by inositol-hexakisphosphate 5-kinase: IP6K2 (104360546), IP6K1 (104362101), IP6K3 (104364406).
Phytic acid => 5-PP-InsP5. ATP + Phytic acid <=> ADP + 5-PP-InsP5 (R09087, EC 2.7.4.21). Catalysed by inositol-hexakisphosphate 5-kinase: IP6K2, IP6K1, IP6K3.
5-PP-InsP5 => 1D-myo-Inositol 1,5-bis(diphosphate) 2,3,4,6-tetrakisphosphate. ATP + 5-PP-InsP5 <=> ADP + 1D-myo-Inositol 1,5-bis(diphosphate) 2,3,4,6-tetrakisphosphate (R08964, EC 2.7.4.24). Catalysed by inositol-hexakisphosphate/diphosphoinositol-pentakisphosphate 1-kinase: PPIP5K2, PPIP5K1.
1D-myo-Inositol 1,3,4-trisphosphate => D-myo-Inositol 1,3-bisphosphate. 1D-myo-Inositol 1,3,4-trisphosphate + H2O <=> D-myo-Inositol 1,3-bisphosphate + Orthophosphate (R10950, EC 3.1.3.66). Catalysed by inositol polyphosphate-4-phosphatase: INPP4A (104359549), INPP4B (104368028).
D-myo-Inositol 1,3-bisphosphate => Inositol 1-phosphate. D-myo-Inositol 1,3-bisphosphate + H2O <=> Inositol 1-phosphate + Orthophosphate (R03330, EC 3.1.3.64). Catalysed by myotubularin: MTM1 (104361212).
1D-myo-Inositol 1,3,4,5-tetrakisphosphate => 1D-myo-Inositol 1,3,4,5,6-pentakisphosphate. ATP + 1D-myo-Inositol 1,3,4,5-tetrakisphosphate <=> ADP + 1D-myo-Inositol 1,3,4,5,6-pentakisphosphate (R10953, EC 2.7.1.151). Catalysed by inositol-polyphosphate multikinase: IPMK.
D-myo-Inositol 1,4,5-trisphosphate => 1D-myo-Inositol 1,4,5,6-tetrakisphosphate. ATP + D-myo-Inositol 1,4,5-trisphosphate <=> ADP + 1D-myo-Inositol 1,4,5,6-tetrakisphosphate (R05800, EC 2.7.1.151). Catalysed by inositol-polyphosphate multikinase: IPMK.
1D-myo-Inositol 1,4,5,6-tetrakisphosphate => 1D-myo-Inositol 1,3,4,5,6-pentakisphosphate. ATP + 1D-myo-Inositol 1,4,5,6-tetrakisphosphate <=> ADP + 1D-myo-Inositol 1,3,4,5,6-pentakisphosphate (R05801, EC 2.7.1.151). Catalysed by inositol-polyphosphate multikinase: IPMK.
1-Phosphatidyl-D-myo-inositol 4,5-bisphosphate => 1-Phosphatidyl-1D-myo-inositol 4-phosphate. 1-Phosphatidyl-D-myo-inositol 4,5-bisphosphate + H2O <=> 1-Phosphatidyl-1D-myo-inositol 4-phosphate + Orthophosphate (R04404, EC 3.1.3.36). Catalysed by inositol polyphosphate 5-phosphatase INPP5B/F: INPP5B (104356005), OCRL (104366255); inositol polyphosphate 5-phosphatase INPP5E: INPP5E (104356069); synaptojanin: SYNJ1 (104363038), SYNJ2 (104366749).
1-Phosphatidyl-1D-myo-inositol 4-phosphate => 1-Phosphatidyl-1D-myo-inositol 3,4-bisphosphate. ATP + 1-Phosphatidyl-1D-myo-inositol 4-phosphate <=> ADP + 1-Phosphatidyl-1D-myo-inositol 3,4-bisphosphate (R05795, EC 2.7.1.154). Catalysed by phosphatidylinositol-4-phosphate 3-kinase: PIK3C2A (104357153), PIK3C2G (104364002), PIK3C2B (116965595); phosphoinositide-3-kinase regulatory subunit alpha/beta/delta: PIK3R1 (104363088), PIK3R2 (104365196), 104366887.
1-Phosphatidyl-1D-myo-inositol 3,4-bisphosphate => 1-Phosphatidyl-1D-myo-inositol 3-phosphate. D-myo-Inositol 3,4-bisphosphate + H2O <=> 1D-myo-Inositol 3-phosphate + Orthophosphate (R04372, EC 3.1.3.66). Catalysed by inositol polyphosphate-4-phosphatase: INPP4A, INPP4B.
1-Phosphatidyl-1D-myo-inositol 3-phosphate => 1-Phosphatidyl-D-myo-inositol. 1-Phosphatidyl-1D-myo-inositol 3-phosphate + H2O <=> 1-Phosphatidyl-D-myo-inositol + Orthophosphate (R03363, EC 3.1.3.64, 3.1.3.67). Catalysed by myotubularin: MTM1; phosphatidylinositol-3,4,5-trisphosphate 3-phosphatase and dual-specificity protein phosphatase PTEN: PTEN (104357314).
1-Phosphatidyl-D-myo-inositol => 1-Phosphatidyl-1D-myo-inositol 3-phosphate. ATP + 1-Phosphatidyl-D-myo-inositol <=> ADP + 1-Phosphatidyl-1D-myo-inositol 3-phosphate (R03362, EC 2.7.1.137, 2.7.1.154). Catalysed by phosphatidylinositol 3-kinase: PIK3C3 (104368360); phosphatidylinositol-4-phosphate 3-kinase: PIK3C2A, PIK3C2G, PIK3C2B; phosphoinositide-3-kinase regulatory subunit alpha/beta/delta: PIK3R1, PIK3R2, 104366887.
1-Phosphatidyl-1D-myo-inositol 3-phosphate => 1-Phosphatidyl-1D-myo-inositol 3,5-bisphosphate. ATP + 1-Phosphatidyl-1D-myo-inositol 3-phosphate <=> ADP + 1-Phosphatidyl-1D-myo-inositol 3,5-bisphosphate (R05802, EC 2.7.1.150). Catalysed by 1-phosphatidylinositol-3-phosphate 5-kinase: PIKFYVE (104359704).
1-Phosphatidyl-1D-myo-inositol 3,5-bisphosphate => 1-Phosphatidyl-1D-myo-inositol 5-phosphate. 1-Phosphatidyl-1D-myo-inositol 3,5-bisphosphate + H2O <=> 1-Phosphatidyl-1D-myo-inositol 5-phosphate + Orthophosphate (R10928, EC 3.1.3.95). Catalysed by myotubularin: MTM1; myotubularin-related protein 1/2: MTMR2 (104362985), MTMR1 (104368051); myotubularin-related protein 3/4: MTMR4 (104356882), MTMR3 (104368803); myotubularin-related protein 6/7/8: MTMR7 (104358368), MTMR8 (104364252), MTMR6 (104369287); myotubularin-related protein 14: MTMR14 (104363971).
1-Phosphatidyl-1D-myo-inositol 5-phosphate => 1-Phosphatidyl-D-myo-inositol 4,5-bisphosphate. ATP + 1-Phosphatidyl-1D-myo-inositol 5-phosphate <=> ADP + 1-Phosphatidyl-D-myo-inositol 4,5-bisphosphate (R05803, EC 2.7.1.149). Catalysed by 1-phosphatidylinositol-5-phosphate 4-kinase: PIP4K2B (104366799), PIP4K2A (104368241), 116959236, 122153822.
1-Phosphatidyl-D-myo-inositol 4,5-bisphosphate => Phosphatidylinositol-3,4,5-trisphosphate. ATP + 1-Phosphatidyl-D-myo-inositol 4,5-bisphosphate <=> ADP + Phosphatidylinositol-3,4,5-trisphosphate (R04545, EC 2.7.1.153). Catalysed by phosphatidylinositol-4,5-bisphosphate 3-kinase catalytic subunit alpha/beta/delta: PIK3CD (104363242), PIK3CB (104365341), PIK3CA (104366230); phosphoinositide-3-kinase regulatory subunit alpha/beta/delta: PIK3R1, PIK3R2, 104366887.
Phosphatidylinositol-3,4,5-trisphosphate => 1-Phosphatidyl-D-myo-inositol 4,5-bisphosphate. Phosphatidylinositol-3,4,5-trisphosphate + H2O <=> 1-Phosphatidyl-D-myo-inositol 4,5-bisphosphate + Orthophosphate (R04513, EC 3.1.3.67). Catalysed by phosphatidylinositol-3,4,5-trisphosphate 3-phosphatase and dual-specificity protein phosphatase PTEN: PTEN.
1-Phosphatidyl-D-myo-inositol 4,5-bisphosphate => 1-Phosphatidyl-1D-myo-inositol 5-phosphate. 1-Phosphatidyl-D-myo-inositol 4,5-bisphosphate + H2O <=> 1-Phosphatidyl-1D-myo-inositol 5-phosphate + Orthophosphate (R08981, EC 3.1.3.78). Catalysed by phosphatidylinositol-4,5-bisphosphate 4-phosphatase: PIP4P2 (104359578).
Phosphatidylinositol-3,4,5-trisphosphate => 1-Phosphatidyl-1D-myo-inositol 3,4-bisphosphate. Phosphatidylinositol-3,4,5-trisphosphate + H2O <=> 1-Phosphatidyl-1D-myo-inositol 3,4-bisphosphate + Orthophosphate (R09827, EC 3.1.3.36, 3.1.3.86). Catalysed by inositol polyphosphate 5-phosphatase INPP5B/F: INPP5B, OCRL; phosphatidylinositol-3,4,5-trisphosphate 5-phosphatase 1: INPP5D (104358165); phosphatidylinositol-3,4,5-trisphosphate 5-phosphatase 2: INPPL1 (116962458), 116963799; inositol polyphosphate 5-phosphatase INPP5E: INPP5E; synaptojanin: SYNJ1, SYNJ2.
1-Phosphatidyl-1D-myo-inositol 3,4-bisphosphate => 1-Phosphatidyl-1D-myo-inositol 4-phosphate. 1-Phosphatidyl-1D-myo-inositol 3,4-bisphosphate + H2O <=> 1-Phosphatidyl-1D-myo-inositol 4-phosphate + Orthophosphate (R06875, EC 3.1.3.64). Catalysed by myotubularin: MTM1.
1-Phosphatidyl-1D-myo-inositol 4-phosphate => 1,2-Diacyl-sn-glycerol + 1D-myo-Inositol 1,4-bisphosphate. 1-Phosphatidyl-1D-myo-inositol 4-phosphate + H2O <=> 1D-myo-Inositol 1,4-bisphosphate + 1,2-Diacyl-sn-glycerol (R10952, EC 3.1.4.11). Catalysed by phosphatidylinositol phospholipase C, gamma-1: 104359757, PLCG1, 122152703; phosphatidylinositol phospholipase C, delta: PLCD1, PLCD4, PLCD3; phosphatidylinositol phospholipase C, beta: PLCB1, PLCB2, PLCB4; phosphatidylinositol phospholipase C, gamma-2: PLCG2; phosphatidylinositol phospholipase C, epsilon: PLCE1; phosphatidylinositol phospholipase C, zeta: PLCZ1.
1-Phosphatidyl-1D-myo-inositol 4-phosphate => 1-Phosphatidyl-D-myo-inositol. 1-Phosphatidyl-1D-myo-inositol 4-phosphate + H2O <=> 1-Phosphatidyl-D-myo-inositol + Orthophosphate (R11680, EC 3.1.3.-). Catalysed by phosphatidylinositol 4-phosphatase: SACM1L (104355735); phosphatidylinositol 4-phosphatase: INPP5F (104360063).
1-Phosphatidyl-D-myo-inositol => 1-Phosphatidyl-1D-myo-inositol 5-phosphate. ATP + 1-Phosphatidyl-D-myo-inositol <=> ADP + 1-Phosphatidyl-1D-myo-inositol 5-phosphate (R10951, EC 2.7.1.150). Catalysed by 1-phosphatidylinositol-3-phosphate 5-kinase: PIKFYVE.

## Other genes on the map
BPNT2 (104356876): Golgi-resident adenosine 3',5'-bisphosphate 3'-phosphatase [K15759; EC 3.1.3.7]
ITPR1 (104364086): inositol 1,4,5-trisphosphate receptor type 1 isoform X1 [K04958]
ITPR2 (104360363): LOW QUALITY PROTEIN: inositol 1,4,5-trisphosphate receptor type 2 [K04959]
ITPR3 (104366224): inositol 1,4,5-trisphosphate receptor type 3 [K04960]
PRKCA (104362523): protein kinase C alpha type isoform X1 [K02677; EC 2.7.11.13]
PRKCB (116961357): protein kinase C beta type isoform X1 [K19662; EC 2.7.11.13]
CALML4 (104355509): calmodulin-like protein 4 [K02183]
CALM1 (104358913): calmodulin-1 [K02183]
CALM2 (104359068): calmodulin-2 [K02183]
116960114: calmodulin, striated muscle [K02183]
CALM3 (116965963): calmodulin-3 isoform X1 [K02183]
